A KEGG organism pathway
Organism: Leptotrichia shahii (Prokaryotes > Bacteria > Fusobacteriota > Leptotrichia)
Derived from the reference map by orthology, which does not show that the pathway is active here.

Reactions:
- Glycerone phosphate => D-Glyceraldehyde 3-phosphate. D-Glyceraldehyde 3-phosphate <=> Glycerone phosphate (R01015, EC 5.3.1.1). Catalysed by triosephosphate isomerase (TIM): JCM16776_0200.
- scyllo-Inositol <=> 2,4,6/3,5-Pentahydroxycyclohexanone. scyllo-Inositol + NADP+ <=> 2,4,6/3,5-Pentahydroxycyclohexanone + NADPH + H+ (R09954, EC 1.1.1.-). Catalysed by scyllo-inositol 2-dehydrogenase (NADP+): JCM16776_1084.

This pathway is Inositol phosphate metabolism - Leptotrichia shahii.
KEGG pathway lsz00562
Class: Metabolism > Carbohydrate metabolism
